EMBL GEMs Haematobacter massiliensis CCUG 47968: Reactions with no subsystem
Organism: Haematobacter massiliensis CCUG 47968
15 reactions and 9 genes.

- NAD+ + 1-Propanol ⇌ H+ + NADH + Propanal in the cytosol. Alcohol dehydrogenase (propanol) (EC 1.1.1.202), encoded by WP_035710998.1.
- Arsenate + Reduced thioredoxin → Arsenite + H2O + Oxidized thioredoxin in the cytosol. Arsenate reductase (thioredoxin) (EC 1.20.4.4), encoded by WP_035714850.1.
- (S)-3-Hydroxydodecanoyl-CoA ⇌ H2O + Trans Dodec 2 enoyl CoA in the cytosol. 3 hydroxyacyl CoA dehydratase  3 hydroxydodecanoyl CoA, encoded by WP_035711437.1.
- Glutaredoxin (oxidized) + 2 Reduced glutathione → Glutaredoxin (reduced) + Oxidized glutathione in the cytosol. Glutaredoxin reductase (EC 1.8.4.2), encoded by WP_035707625.1.
- 2 Reduced glutathione + S-Sulfo-L-cysteine ⇌ L-Cysteine + Oxidized glutathione + H+ + Sulfite in the cytosol. SCYSSL, no gene assigned.
- 0.000215957 10-Formyltetrahydrofolate + 0.497466 L-Alanine + 0.000215957 S-Adenosyl-L-methionine + 0.286451 L-Arginine + 0.233442 L-Asparagine + 0.233442 L-Aspartate + 52.4155 ATP + 0.00504062 Calcium + 0.00504062 Chloride + 0.000557809 CoA + 9.68419e-05 Co2+ + 0.129292 CTP + 0.000686609 Cu2+ + 0.0886878 L-Cysteine + 0.0253397 DATP + 0.0261638 DCTP + 0.0261638 DGTP + 0.0253397 DTTP + 0.000215957 FAD + 0.00650293 Fe2+ + 0.00756142 Fe3+ + 0.254849 L-Glutamine + 0.254849 L-Glutamate + 0.59329 Glycine + 0.208303 GTP + 47.0666 H2O + 0.0917461 L-Histidine + 0.281354 L-Isoleucine + 0.189029 Potassium + 0.436303 L-Leucine + 0.332324 L-Lysine + 0.148832 L-Methionine + 0.00840103 Magnesium + 0.000215957 5,10-Methylenetetrahydrofolate + 0.000669178 Mn2+ + 9.68419e-05 Menaquinol 8 + 0.00177318 NAD+ + 0.000432883 NADP+ + 0.179414 L-Phenylalanine + 0.214074 L-Proline + 0.000215957 Pyridoxal 5'-phosphate + 0.000215957 Riboflavin + 0.208977 L-Serine + 0.004201 Sulfate + 0.000215957 5,6,7,8-Tetrahydrofolate + 0.000215957 Thiamine diphosphate + 0.245675 L-Threonine + 0.0550478 L-Tryptophan + 0.133541 L-Tyrosine + 0.0968419 Undecaprenyl-diphospho-N-acetylmuramoyl-(N-acetylglucosamine)-L-ala-D-glu-meso-2,6-diaminopimeloyl-D-ala-D-ala + 0.139553 UTP + 0.409798 L-Valine + 0.000330231 Zinc → 52.2462 ADP + 52.2462 H+ + 52.242 Phosphate + 0.749462 Diphosphate in the cytosol. Biomass reaction, no gene assigned.
- H+ + Bicarbonate ⇌ Carbonic acid in the cytosol. Carboxylic acid dissociation, no gene assigned.
- Acetoacetyl-CoA + H+ + NADH ⇌ NAD+ + S 3 Hydroxybutyryl CoA in the cytosol. 3 hydroxyacyl CoA dehydrogenase  acetoacetyl CoA, encoded by WP_035708540.1.
- S 3 Hydroxybutyryl CoA ⇌ Crotonoyl-CoA + H2O in the cytosol. 3 hydroxyacyl CoA dehydratase  3 hydroxybutanoyl CoA, encoded by WP_035711437.1.
- 2-Hydroxyhepta-2-4-dienedioate ⇌ 2-Oxohept-3-ene-1,7-dioate in the cytosol. 2-hydroxyhepta-2,4-diene-1,7-dioate isomerase, no gene assigned.
- 3-Oxohexanoyl-CoA + CoA → Acetyl-CoA + Butanoyl-CoA in the cytosol. 3-ketoacyl-CoA thiolase (EC 2.3.1.9), encoded by WP_035709029.1.
- Acetoacetyl-CoA + Acetyl-CoA + H2O → CoA + H+ + Hydroxymethylglutaryl CoA in the cytosol. Hydroxymethylglutaryl CoA synthase (ir) (EC 2.3.3.10), no gene assigned.
- 3-Phospho-D-glyceroyl phosphate + ADP ⇌ 3-Phospho-D-glycerate + ATP in the cytosol. Phosphoglycerate kinase, encoded by WP_035706482.1.
- 3-Phospho-D-glycerate ⇌ D-Glycerate 2-phosphate in the cytosol. Phosphoglycerate mutase (EC 5.4.2.12), encoded by WP_084684052.1.
- L-Glutamate + N-Succinyl-2-L-amino-6-oxoheptanedioate → 2-Oxoglutarate + N-Succinyl-LL-2,6-diaminoheptanedioate in the cytosol. Succinyldiaminopimelate transaminase (EC 2.6.1.17), encoded by WP_035713865.1.